Organism: Cyanidioschyzon merolae
Source: MapMan bin assignment (Mercator4 X4, Ensembl Plants 39)

SDH1-type flavoprotein component (1):
- CYME_CMT582C (succinate dehydrogenase flavoprotein subunit precursor)

SDH2-type iron-sulphur component (1):
- sdhB

SDH3-type membrane-anchor component (1):
sdhC

MapMan bin: Cellular respiration > tricarboxylic acid cycle > succinate dehydrogenase complex
Identifier: 2.3.6
Parent bin: Cellular respiration > tricarboxylic acid cycle
Child terms with annotated genes: Cellular respiration > tricarboxylic acid cycle > succinate dehydrogenase complex > SDH1-type flavoprotein component (1); Cellular respiration > tricarboxylic acid cycle > succinate dehydrogenase complex > SDH2-type iron-sulphur component (1); Cellular respiration > tricarboxylic acid cycle > succinate dehydrogenase complex > SDH3-type membrane-anchor component (1)
